# Arginine and proline metabolism - Bartonella ancashensis
KEGG pathway banc00330
Organism: Bartonella ancashensis (Prokaryotes > Bacteria > Alphaproteobacteria > Bartonella)
The steps and any description are KEGG's general ones. This genome's genes are matched to them by orthology.
Class: Metabolism > Amino acid metabolism

Proline biosynthesis, glutamate => proline (module M00015, complete in this genome):
(1) L-Glutamate => L-Glutamyl 5-phosphate. ATP + L-Glutamate <=> ADP + L-Glutamyl 5-phosphate (R00239, EC 2.7.2.11). Catalysed by glutamate 5-kinase: PU02_1333.
(2) L-Glutamyl 5-phosphate => L-Glutamate 5-semialdehyde. L-Glutamate 5-semialdehyde + Orthophosphate + NADP+ <=> L-Glutamyl 5-phosphate + NADPH + H+ (R03313, EC 1.2.1.41). Catalysed by glutamate-5-semialdehyde dehydrogenase: PU02_1332.
(3) L-Glutamate 5-semialdehyde <=> (S)-1-Pyrroline-5-carboxylate. L-Glutamate 5-semialdehyde <=> (S)-1-Pyrroline-5-carboxylate + H2O (R03314). Non-enzymatic.
(4) (S)-1-Pyrroline-5-carboxylate <=> L-Proline. L-Proline + NADP+ <=> (S)-1-Pyrroline-5-carboxylate + NADPH + H+ (R01251, EC 1.5.1.2). Catalysed by pyrroline-5-carboxylate reductase: PU02_0723.

Further reactions:
  N4-Acetylaminobutanal => 4-Acetamidobutanoate. N4-Acetylaminobutanal + NAD+ + H2O <=> 4-Acetamidobutanoate + NADH + H+ (R05050, EC 1.2.1.3). Catalysed by aldehyde dehydrogenase (NAD+): PU02_0022.
  gamma-L-Glutamylputrescine => gamma-Glutamyl-gamma-aminobutyraldehyde. gamma-L-Glutamylputrescine + H2O + Oxygen <=> gamma-Glutamyl-gamma-aminobutyraldehyde + Ammonia + Hydrogen peroxide (R07415, EC 1.4.3.-). Catalysed by gamma-glutamylputrescine oxidase: PU02_0016.
  (S)-1-Pyrroline-5-carboxylate <=> L-Proline. L-Proline + NAD+ <=> (S)-1-Pyrroline-5-carboxylate + NADH + H+ (R01248, EC 1.5.1.2). Catalysed by pyrroline-5-carboxylate reductase: PU02_0723.
  L-Ornithine => Putrescine. L-Ornithine <=> Putrescine + CO2 (R00670, EC 4.1.1.17). Catalysed by ornithine decarboxylase: PU02_0103.
  4-Aminobutyraldehyde => 4-Aminobutanoate. 4-Aminobutyraldehyde + NADP+ + H2O <=> 4-Aminobutanoate + NADPH + H+ (R01986, EC 1.2.1.3). Catalysed by aldehyde dehydrogenase (NAD+): PU02_0022.
  4-Aminobutyraldehyde => 4-Aminobutanoate. 4-Aminobutyraldehyde + NAD+ + H2O <=> 4-Aminobutanoate + NADH + H+ (R02549, EC 1.2.1.3). Catalysed by aldehyde dehydrogenase (NAD+): PU02_0022.
  Carboxyspermidine => Spermidine. Carboxyspermidine <=> Spermidine + CO2 (R09081, EC 4.1.1.96). Catalysed by carboxynorspermidine decarboxylase: PU02_0428.
  L-1-Pyrroline-3-hydroxy-5-carboxylate => Hydroxyproline. Hydroxyproline + NAD+ <=> L-1-Pyrroline-3-hydroxy-5-carboxylate + NADH + H+ (R03291, EC 1.5.1.2). Catalysed by pyrroline-5-carboxylate reductase: PU02_0723.
  L-1-Pyrroline-3-hydroxy-5-carboxylate => Hydroxyproline. Hydroxyproline + NADP+ <=> L-1-Pyrroline-3-hydroxy-5-carboxylate + NADPH + H+ (R03293, EC 1.5.1.2). Catalysed by pyrroline-5-carboxylate reductase: PU02_0723.
  L-erythro-4-Hydroxyglutamate => (4R)-4-Hydroxy-2-oxoglutarate. L-erythro-4-Hydroxyglutamate + 2-Oxoglutarate <=> (4R)-4-Hydroxy-2-oxoglutarate + L-Glutamate (R05052, EC 2.6.1.1). Catalysed by aspartate aminotransferase: PU02_0780.
  Carboxynorspermidine => Norspermidine. Carboxynorspermidine <=> Norspermidine + CO2 (R09082, EC 4.1.1.96). Catalysed by carboxynorspermidine decarboxylase: PU02_0428.

Compounds on the reference map, across all species:
Peptide; S-Adenosyl-L-methionine; Pyruvate; L-Glutamate; Glyoxylate; L-Arginine; L-Ornithine; Urea; Putrescine; L-Proline; Agmatine; Sarcosine; p-Coumaroyl-CoA; Creatine; Spermidine; 4-Aminobutanoate; Feruloyl-CoA; 5-Aminopentanoate; N-Carbamoylputrescine; L-Aspartate 4-semialdehyde; Nitric oxide; 4-Aminobutyraldehyde; Guanidinoacetate; Spermine; D-Proline; Creatinine; Homocarnosine; 1,3-Diaminopropane; 4-Guanidinobutanoate; N-Carbamoylsarcosine; 5-Amino-2-oxopentanoic acid; S-Adenosylmethioninamine; Hydroxyproline; L-Glutamate 5-semialdehyde; N-Acetyl-L-glutamate 5-semialdehyde; Nopaline; Phosphocreatine; N-Methylhydantoin; 4-Guanidinobutanal; N-Acetylputrescine; 4-Acetamidobutanoate; 4-Guanidinobutanamide; Phosphoguanidinoacetate; L-Glutamyl 5-phosphate; N2-Succinyl-L-arginine; Norspermidine; N2-Succinyl-L-ornithine; 1-Pyrroline-2-carboxylate; 5-Guanidino-2-oxopentanoate; (S)-1-Pyrroline-5-carboxylate; Octopine; L-1-Pyrroline-3-hydroxy-5-carboxylate; trans-3-Hydroxy-L-proline; N-Succinyl-L-glutamate; N-Succinyl-L-glutamate 5-semialdehyde; N(omega)-Hydroxyarginine; N4-Acetylaminobutanal; L-4-Hydroxyglutamate semialdehyde; L-Arginine phosphate; (4R)-4-Hydroxy-2-oxoglutarate; L-erythro-4-Hydroxyglutamate; Feruloylputrescine; gamma-L-Glutamylputrescine; gamma-Glutamyl-gamma-aminobutyraldehyde; 4-(L-gamma-Glutamylamino)butanoate; Carboxyspermidine; Carboxynorspermidine; p-Coumaroylputrescine; cis-3-Hydroxy-L-proline

Modules complete in this genome:
  Proline biosynthesis, glutamate => proline (M00015)

Related pathways:
  Citrate cycle (TCA cycle); Arginine biosynthesis; Alanine, aspartate and glutamate metabolism; Glycine, serine and threonine metabolism; Cysteine and methionine metabolism; Lysine degradation; beta-Alanine metabolism; D-Amino acid metabolism; Glutathione metabolism; Glyoxylate and dicarboxylate metabolism; Pantothenate and CoA biosynthesis
